MapMan bin: Photosynthesis > CAM/C4 photosynthesis > phosphoenolpyruvate (PEP) carboxylase activity > regulatory PPC-phosphorylating kinase (PPCK)
Species: Spirodela polyrhiza
Database: MapMan bin assignment (MapMan store resource 545)
Identifier: 1.4.1.2
Parent bin: Photosynthesis > CAM/C4 photosynthesis > phosphoenolpyruvate (PEP) carboxylase activity

Genes assigned to this bin (1):
- spipo1g0003700
